# HAVCR1
Organism: Sus scrofa

Receptors in cell-cell communication lists:
CD300LB: listed by ConnectomeDB2025; inferred from the human pair; PMID 20566714
HAVCR1: listed by ConnectomeDB2025; inferred from the human pair; PMID 17363299